A KEGG organism pathway
Organism: Streptomyces griseoincarnatus (Prokaryotes > Bacteria > Actinomycetota > Streptomyces)
The steps and any description are KEGG's general ones. This genome's genes are matched to them by orthology.

Reactions:
  L-Methionine => S-Adenosyl-L-methionine. Orthophosphate + Diphosphate + S-Adenosyl-L-methionine <=> ATP + L-Methionine + H2O (R00177, EC 2.5.1.6). Catalysed by S-adenosylmethionine synthetase: metK (UBV09_05590), metK (UBV09_33235).
  cis-beta-D-Glucosyl-2-hydroxycinnamate => cis-2-Hydroxycinnamate. cis-beta-D-Glucosyl-2-hydroxycinnamate + H2O <=> cis-2-Hydroxycinnamate + D-Glucose (R04998, EC 3.2.1.21). Catalysed by beta-glucosidase: UBV09_24725; beta-glucosidase: UBV09_10880, UBV09_12265, UBV09_28945, UBV09_32410.

The pathway described above: Biosynthesis of various plant secondary metabolites - Streptomyces griseoincarnatus
KEGG pathway sgro00999
Class: Metabolism > Biosynthesis of other secondary metabolites
